Acetyl-CoA biosynthesis in Erwinia billingiae Eb661

Class: Metabolic intermediate biosynthesis. Proteins placed by automatic annotation (unreviewed entries).

Sub-pathway: acetyl-CoA from acetate
Step 1 of 2: acetate kinase (EC 2.7.2.1). Genes: ackA (EbC_30880, D8MUW2)
  acetate + ATP = acetyl phosphate + ADP [RHEA:11352]
Step 2 of 2: phosphate acetyltransferase (EC 2.3.1.8). Genes: pta (EbC_30890, D8MUW3)
  acetyl-CoA + phosphate = acetyl phosphate + CoA [RHEA:19521]
